Organism: Miscanthus sinensis
Source: MsinensisCyc enzyme list, placed on PMN pathways by enzyme name (computationally predicted pathway/genome database)

Reaction steps:
1. a 1-phosphatidyl-1D-myo-inositol 4,5-bisphosphate + H2O => a 1,2-diacyl-sn-glycerol + D-myo-inositol (1,4,5)-trisphosphate + H+ (EC 3.1.4.11)
   enzyme: 1-phosphatidylinositol-4,5-bisphosphate phosphodiesterase, encoded by Misin02G381400, MisinT054900, MisinT103100, Misin04G408300, Misin04G409200, Misin10G010000, Misin14G001900, Misin14G086900, Misin14G001800, Misin14G002300, Misin17G030600, Misin06G102300, Misin16G039600, Misin16G039700
2. a phosphatidylcholine + H2O => phosphocholine + a 1,2-diacyl-sn-glycerol + H+ (EC 3.1.4.3)
   enzyme: phosphatidylcholine phosphohydrolase, encoded by Misin16G029800, MisinT250500, Misin02G000500, Misin05G388900, Misin05G094000, Misin01G464700, Misin01G021900, Misin10G148500, Misin06G398000, MisinT126600
3. a phosphatidylcholine + H2O => a 1-lysophosphatidylcholine + a fatty acid + H+ (EC 3.1.1.32)
   enzyme: phospholipase A1, encoded by Misin16G160200, Misin07G430100, Misin06G205000, Misin11G210600, Misin06G409200, Misin06G205300, MisinT428900, Misin12G205900, MisinT178800, Misin08G222100, Misin08G042500, Misin05G232400, Misin05G232800, Misin05G258700, Misin15G186000, Misin07G211000, Misin05G040800, Misin06G243300, Misin05G232700, Misin05G399500, Misin08G227500, Misin05G232900, Misin05G367200, Misin19G050700, Misin04G371000, Misin01G356800, Misin02G270100, Misin02G352700, Misin04G197600, Misin04G245100, Misin03G178100, Misin03G224100, Misin04G303500, Misin04G388300, Misin02G347000, Misin13G005700, Misin10G018100, Misin03G280700, Misin17G128600, Misin14G164800, Misin17G250300, Misin17G022900, Misin09G021100, Misin03G353300, MisinT314400, Misin17G250200, Misin17G120600, Misin09G148400, MisinT450500, Misin06G205400, Misin17G138200, Misin17G174600, Misin06G339200, Misin07G177300, Misin16G242800, Misin16G005100, Misin16G136900, Misin16G242700, Misin16G005300, Misin16G120500, Misin16G128900, Misin16G005000
4. a phosphatidylcholine + H2O => a 2-lysophosphatidylcholine + a fatty acid + H+ (EC 3.1.1.4)
   enzyme: phosphatidylcholine sn-2 acylhydrolase, encoded by Misin11G271200, Misin16G160200, MisinT016400, MisinT017900, Misin02G090700, Misin02G044100, Misin02G098400, Misin02G134800, MisinT092600, MisinT178800, Misin08G222100, Misin02G253400, Misin15G143100, Misin15G174800, Misin05G213800, Misin02G323900, Misin07G282200, Misin02G134700, Misin02G263300, Misin15G139100, Misin07G281700, Misin05G030700, Misin05G356700, Misin02G164900, Misin05G367200, Misin02G399100, Misin02G164800, Misin02G082700, Misin01G270600, Misin04G197600, Misin04G039000, Misin04G210700, Misin04G356400, Misin01G111500, Misin01G059700, Misin01G140400, Misin01G260900, Misin01G427600, Misin03G178100, Misin01G140200, Misin04G121900, MisinT176800, MisinT358100, MisinT358200, Misin02G395300, Misin03G160100, Misin01G410300, Misin01G093300, Misin01G413300, Misin10G160300, Misin01G057000, Misin13G137700, Misin10G128100, Misin13G034800, Misin14G161000, MisinT063600, Misin03G199500, MisinT063700, MisinT064000, Misin13G138200, Misin03G360900, Misin03G015800, Misin13G072000, Misin03G111100, Misin13G137800, Misin03G160000, MisinT050400, Misin03G335400, Misin13G138100, Misin13G037000, Misin06G009900, MisinT408500, Misin09G151200, Misin06G339200, Misin07G073100, Misin07G282300, Misin18G132600, Misin07G281900, Misin18G227700
5. a phosphatidylcholine + H2O => a phosphatidate + choline + H+ (EC 3.1.4.4)
   enzyme: phosphatidylcholine cholineesterase, encoded by Misin16G126600, Misin18G133700, Misin18G208100, Misin16G069500, Misin06G127600, Misin02G322600, Misin06G030100, Misin06G043400, MisinT437500, MisinT437400, Misin05G138300, Misin08G014100, Misin05G056000, Misin19G199600, Misin04G265200, Misin01G301800, Misin04G100600, Misin19G177400, Misin01G329000, Misin01G014000, Misin04G187100, Misin01G013700, Misin02G064200, Misin02G291700, Misin03G231100, Misin17G100400, Misin13G052300, Misin17G073900, Misin03G075600, Misin09G006500, Misin03G176800, Misin09G181900, MisinT302300, Misin17G100300, Misin06G127400, MisinT571100, Misin16G010900, Misin18G184000

Genes (196): Misin02G381400, MisinT054900, MisinT103100, Misin04G408300, Misin04G409200, Misin10G010000, Misin14G001900, Misin14G086900, Misin14G001800, Misin14G002300, Misin17G030600, Misin06G102300, Misin16G039600, Misin16G039700, Misin16G029800, MisinT250500, Misin02G000500, Misin05G388900, Misin05G094000, Misin01G464700, Misin01G021900, Misin10G148500, Misin06G398000, MisinT126600, Misin16G160200, Misin07G430100, Misin06G205000, Misin11G210600, Misin06G409200, Misin06G205300, MisinT428900, Misin12G205900, MisinT178800, Misin08G222100, Misin08G042500, Misin05G232400, Misin05G232800, Misin05G258700, Misin15G186000, Misin07G211000, Misin05G040800, Misin06G243300, Misin05G232700, Misin05G399500, Misin08G227500, Misin05G232900, Misin05G367200, Misin19G050700, Misin04G371000, Misin01G356800, Misin02G270100, Misin02G352700, Misin04G197600, Misin04G245100, Misin03G178100, Misin03G224100, Misin04G303500, Misin04G388300, Misin02G347000, Misin13G005700, Misin10G018100, Misin03G280700, Misin17G128600, Misin14G164800, Misin17G250300, Misin17G022900, Misin09G021100, Misin03G353300, MisinT314400, Misin17G250200, Misin17G120600, Misin09G148400, MisinT450500, Misin06G205400, Misin17G138200, Misin17G174600, Misin06G339200, Misin07G177300, Misin16G242800, Misin16G005100, Misin16G136900, Misin16G242700, Misin16G005300, Misin16G120500, Misin16G128900, Misin16G005000, Misin11G271200, MisinT016400, MisinT017900, Misin02G090700, Misin02G044100, Misin02G098400, Misin02G134800, MisinT092600, Misin02G253400, Misin15G143100, Misin15G174800, Misin05G213800, Misin02G323900, Misin07G282200, Misin02G134700, Misin02G263300, Misin15G139100, Misin07G281700, Misin05G030700, Misin05G356700, Misin02G164900, Misin02G399100, Misin02G164800, Misin02G082700, Misin01G270600, Misin04G039000, Misin04G210700, Misin04G356400, Misin01G111500, Misin01G059700, Misin01G140400, Misin01G260900, Misin01G427600, Misin01G140200, Misin04G121900, MisinT176800, MisinT358100, MisinT358200, Misin02G395300, Misin03G160100, Misin01G410300, Misin01G093300, Misin01G413300, Misin10G160300, Misin01G057000, Misin13G137700, Misin10G128100, Misin13G034800, Misin14G161000, MisinT063600, Misin03G199500, MisinT063700, MisinT064000, Misin13G138200, Misin03G360900, Misin03G015800, Misin13G072000, Misin03G111100, Misin13G137800, Misin03G160000, MisinT050400, Misin03G335400, Misin13G138100, Misin13G037000, Misin06G009900, MisinT408500, Misin09G151200, Misin07G073100, Misin07G282300, Misin18G132600, Misin07G281900, Misin18G227700, Misin16G126600, Misin18G133700, Misin18G208100, Misin16G069500, Misin06G127600, Misin02G322600, Misin06G030100, Misin06G043400, MisinT437500, MisinT437400, Misin05G138300, Misin08G014100, Misin05G056000, Misin19G199600, Misin04G265200, Misin01G301800, Misin04G100600, Misin19G177400, Misin01G329000, Misin01G014000, Misin04G187100, Misin01G013700, Misin02G064200, Misin02G291700, Misin03G231100, Misin17G100400, Misin13G052300, Misin17G073900, Misin03G075600, Misin09G006500, Misin03G176800, Misin09G181900, MisinT302300, Misin17G100300, Misin06G127400, MisinT571100, Misin16G010900, Misin18G184000

Pathway name: phospholipases

Identifier: LIPASYN-PWY
Synonyms: phospholipase pathway
Pathway class: Fatty Acid and Lipid Degradation; Metabolic Clusters
Evidence in the reference record: computational

Summary (from the reference record of this pathway):
Phospholipases hydrolyze phospholipids, and are ubiquitous in all organisms. In plants, at least four types of phospholipases have been reported including phospholipase A1 (PLA1), phospholipase A2 (PLA2), phospholipase C (PLC), and phospholipase D (PLD). PLAs are directly implicated in the removal of unusual fatty acids from phospholipids for their integration into triacylglycerol. PLAs are also involved in plant signal transduction, such as responding to auxin stimulation of growth, pathogen and elicitor (reviewed in[PMID 15130548]). PLCs hydrolyze phosphotidylinositol 4,5-bisphosphate (PIP2) to inositol 1,4,5-triphosphate and diacylglycerol, and are thus important in secondary messenger pathways[PMID 11377433]. Broad physiological activities have been postulated for PLDs, including plant responses to abscisic acid, ethylene, wounding, pathogen elicitation, seed germination, water loss, and nodulation[PMID 11706190]. PLA1 and PLA2 specifically hydrolyze the sn-1 and sn-2 acyl ester bond of phospholipids, respectively. In addition to PLA, phospholipase B (PLB) sequentially removes both sn-1 and sn-2 acyl groups of phospholipids.
